Pentose phosphate pathway in Phytopseudomonas straminea

Class: Carbohydrate degradation. Proteins placed by automatic annotation (unreviewed entries).

Sub-pathway: D-ribose 5-phosphate from D-ribulose 5-phosphate (non-oxidative stage)
Step 1 of 1: ribose-5-phosphate isomerase (EC 5.3.1.6). Genes: rpiA (SAMN05216372_101550, A0A1I1RXJ7)
  aldehydo-D-ribose 5-phosphate = D-ribulose 5-phosphate [RHEA:14657]

Sub-pathway: D-glyceraldehyde 3-phosphate and beta-D-fructose 6-phosphate from D-ribose 5-phosphate and D-xylulose 5-phosphate (non-oxidative stage)
Step 2 of 3: transaldolase (EC 2.2.1.2). Genes: tal (SAMN05216372_105463, A0A1I1WF30)
  D-sedoheptulose 7-phosphate + D-glyceraldehyde 3-phosphate = D-erythrose 4-phosphate + beta-D-fructose 6-phosphate [RHEA:17053]

Sub-pathway: D-ribulose 5-phosphate from D-glucose 6-phosphate (oxidative stage)
Step 1 of 3: glucose-6-phosphate dehydrogenase (NADP(+)) (EC 1.1.1.49); glucose-6-phosphate dehydrogenase [NAD(P)(+)] (EC 1.1.1.363). Genes: zwf (SAMN05216372_101802, A0A1I1S9J5), zwf (SAMN05216372_11193, A0A1I1YPB8)
  D-glucose 6-phosphate + NADP(+) = 6-phospho-D-glucono-1,5-lactone + NADPH + H(+) [RHEA:15841]
Step 2 of 3: 6-phosphogluconolactonase (EC 3.1.1.31). Genes: pgl (SAMN05216372_11194, A0A1I1YNA3)
  6-phospho-D-glucono-1,5-lactone + H2O = 6-phospho-D-gluconate + H(+) [RHEA:12556]
